Pentose phosphate pathway in Pseudooctadecabacter jejudonensis

Class: Carbohydrate degradation. Proteins placed by automatic annotation (unreviewed entries).

Sub-pathway: D-ribose 5-phosphate from D-ribulose 5-phosphate (non-oxidative stage)
Step 1 of 1: ribose-5-phosphate isomerase (EC 5.3.1.6). Genes: rpiA (PSJ8397_00794, A0A1Y5RMN4)
  aldehydo-D-ribose 5-phosphate = D-ribulose 5-phosphate [RHEA:14657]

Sub-pathway: D-glyceraldehyde 3-phosphate and beta-D-fructose 6-phosphate from D-ribose 5-phosphate and D-xylulose 5-phosphate (non-oxidative stage)
Step 2 of 3: transaldolase (EC 2.2.1.2). Genes: tal (PSJ8397_02607, A0A1Y5SWG2)
  D-sedoheptulose 7-phosphate + D-glyceraldehyde 3-phosphate = D-erythrose 4-phosphate + beta-D-fructose 6-phosphate [RHEA:17053]

Sub-pathway: D-ribulose 5-phosphate from D-glucose 6-phosphate (oxidative stage)
Step 1 of 3: glucose-6-phosphate dehydrogenase (NADP(+)) (EC 1.1.1.49); glucose-6-phosphate dehydrogenase [NAD(P)(+)] (EC 1.1.1.363). Genes: zwf (PSJ8397_00291, A0A1Y5RH70)
  D-glucose 6-phosphate + NADP(+) = 6-phospho-D-glucono-1,5-lactone + NADPH + H(+) [RHEA:15841]
Step 2 of 3: 6-phosphogluconolactonase (EC 3.1.1.31). Genes: pgl (PSJ8397_00292, A0A1Y5RDA5)
  6-phospho-D-glucono-1,5-lactone + H2O = 6-phospho-D-gluconate + H(+) [RHEA:12556]
Step 3 of 3: phosphogluconate dehydrogenase (NADP(+)-dependent, decarboxylating) (EC 1.1.1.44). Genes: gndA (PSJ8397_02191, A0A1Y5SQI7)
  6-phospho-D-gluconate + NADP(+) = D-ribulose 5-phosphate + CO2 + NADPH [RHEA:10116]
